MapMan bin: Protein biosynthesis > translation elongation > eEF2 mRNA-translocation factor activity > regulatory eEF2 diphthamide-modification > diphthamide biosynthesis protein (DPH1)
Species: Daucus carota
Database: MapMan bin assignment (PLAZA 5.0)
Identifier: 17.5.2.2.1
Parent bin: Protein biosynthesis > translation elongation > eEF2 mRNA-translocation factor activity > regulatory eEF2 diphthamide-modification

Genes assigned to this bin (1):
- DCAR_004588
